# Protein biosynthesis > ribosome biogenesis > small ribosomal subunit (SSU) > SSU proteome > component RPS26

Organism: Saccharum spontaneum
Source: MapMan bin assignment (PLAZA 5.0)

Genes assigned to this bin (7):
- Sspon.01G0048240-1B
- Sspon.01G0048240-1P
- Sspon.01G0048240-2D
- Sspon.07G0005730-1A
- Sspon.07G0005730-2B
- Sspon.07G0005730-3C
- Sspon.07G0005730-4D

Identifier: 17.1.3.1.27
Parent bin: Protein biosynthesis > ribosome biogenesis > small ribosomal subunit (SSU) > SSU proteome
